Shoot (tiller) formation and regulation of tiller angle

Organism: Phyllostachys edulis
Source: Plant Reactome R-PED-9924451; GO: gravitropism (GO:0009630)

Inferred computationally, by protein orthology, from the curated rice pathway; names of forms and residue numbers follow that pathway's proteins.

Parent pathway: Shoot gravitropism: development, growth, and architecture of shoot in response to gravity

Steps (the source gives no order):

Step 1: Transcription of LIC
Outputs: PH01000176G0920
Location: nucleoplasm
Follows, from another pathway: Phospho BZR/BES is dephosphorylated (in Brassinosteroid signaling)

Step 2: transcription of OsG1
Outputs: Homologues of OsGI
Location: nucleoplasm
Where:
  Homologues of OsGI = any of PH01001722G0270, PH01002142G0290

Participating genes (3): PH01000176G0920, PH01001722G0270, PH01002142G0290